MapMan bin: Chromatin organisation > post-translational histone modification > histone methylation > JmjC-domain histone demethylase activities > histone demethylase (KDM3)
Species: Oryza sativa Japonica Group
Database: MapMan bin assignment (MapMan store resource 541)
Identifier: 12.3.1.4.2
Parent bin: Chromatin organisation > post-translational histone modification > histone methylation > JmjC-domain histone demethylase activities

Genes assigned to this bin (7):
LOC4332818 LOC4333174 LOC4346966 LOC_Os09g22040 LOC4328036 LOC4331234 LOC4343576
